# Cell wall organisation > cellulose > cellulose synthase complex (CSC)

Organism: Spirodela polyrhiza
Source: MapMan bin assignment (MapMan store resource 545)

Cell wall organisation > cellulose > cellulose synthase complex (CSC) > CSC components (13):
- spipo3g0012500
- spipo5g0034700
- spipo10g0054800
- spipo0g0105200
- spipo21g0003800
- spipo24g0014100
- spipo17g0047000
- spipo9g0010000
- spipo27g0020300
- spipo5g0010900
- spipo2g0071200
- spipo19g0006000
- spipo4g0084200

Cell wall organisation > cellulose > cellulose synthase complex (CSC) > CSC assembly (1):
- spipo22g0000100

Cell wall organisation > cellulose > cellulose synthase complex (CSC) > CSC trafficking (6):
spipo10g0007600, spipo16g0024100, spipo17g0045700, spipo1g0059100, spipo28g0022800, spipo6g0068800

Cell wall organisation > cellulose > cellulose synthase complex (CSC) > microtubule-dependent CSC insertion (7):
spipo13g0012000 spipo14g0033700 spipo15g0008000 spipo19g0013200 spipo1g0074500 spipo25g0010200 spipo26g0025300

Cell wall organisation > cellulose > cellulose synthase complex (CSC) > secondary cell wall CSC (2):
spipo0g0132600 spipo13g0013400

Identifier: 21.1.1
Parent bin: Cell wall organisation > cellulose
Child terms with annotated genes: Cell wall organisation > cellulose > cellulose synthase complex (CSC) > CSC components (13); Cell wall organisation > cellulose > cellulose synthase complex (CSC) > CSC assembly (1); Cell wall organisation > cellulose > cellulose synthase complex (CSC) > CSC trafficking (6); Cell wall organisation > cellulose > cellulose synthase complex (CSC) > microtubule-dependent CSC insertion (7); Cell wall organisation > cellulose > cellulose synthase complex (CSC) > secondary cell wall CSC (2)
